Pathway: Cysteine and methionine metabolism - Psittacula echo (Mauritius parakeet)
KEGG pathway pech00270
Organism: Psittacula echo (Mauritius parakeet) (Eukaryotes > Animals > Birds > Psittaciformes)
Derived from the reference map by orthology, which does not show that the pathway is active here.
Only part of this genome's gene assignments is listed here.
Class: Metabolism > Amino acid metabolism

Reactions:
- L-Methionine => S-Adenosyl-L-methionine. Orthophosphate + Diphosphate + S-Adenosyl-L-methionine <=> ATP + L-Methionine + H2O (R00177, EC 2.5.1.6). Catalysed by S-adenosylmethionine synthetase: MAT1A (308223262), MAT2B (308226070), MAT2A (308230164).
- L-Cystathionine => L-Homocysteine. L-Cystathionine + H2O <=> L-Homocysteine + Ammonia + Pyruvate (R01286, EC 4.4.1.13). Catalysed by kynurenine---oxoglutarate transaminase / cysteine-S-conjugate beta-lyase / glutamine---phenylpyruvate transaminase: KYAT3 (308224089).
- L-Homocysteine => L-Methionine. Betaine + L-Homocysteine <=> N,N-Dimethylglycine + L-Methionine (R02821, EC 2.1.1.5). Catalysed by betaine-homocysteine S-methyltransferase: LOC308232363 (308232363).
- L-Cysteine <=> Pyruvate. L-Cysteine + H2O <=> Hydrogen sulfide + Pyruvate + Ammonia (R00782, EC 4.4.1.13). Catalysed by kynurenine---oxoglutarate transaminase / cysteine-S-conjugate beta-lyase / glutamine---phenylpyruvate transaminase: KYAT3.
- L-Cystine => Thiocysteine. L-Cystine + H2O <=> Pyruvate + Ammonia + Thiocysteine (R02408, EC 4.4.1.13). Catalysed by kynurenine---oxoglutarate transaminase / cysteine-S-conjugate beta-lyase / glutamine---phenylpyruvate transaminase: KYAT3.
